Organism: Sorghum bicolor
Source: MapMan bin assignment (PLAZA 5.0)

Genes assigned to this bin (1):
- LOC8077302 (exportin-7-A)

MapMan bin: Protein translocation > nucleus > nucleocytoplasmic transport > cargo receptor activities > export karyopherin (XPO7)
Identifier: 23.5.1.2.14
Parent bin: Protein translocation > nucleus > nucleocytoplasmic transport > cargo receptor activities
